Organism: Homo sapiens

Components:
1. ZNF85 (Zinc finger protein 85, UniProt Q03923)
2. TRIM28 (Transcription intermediary factor 1-beta, UniProt Q13263)
3. ZNF124 (Zinc finger protein 124, UniProt Q15973)
4. ZNF674 (Zinc finger protein 674, UniProt Q2M3X9)
5. KRABD4 (KRAB domain-containing protein 4, UniProt Q5JUW0)
6. KRABD5 (KRAB domain-containing protein 5, UniProt Q7Z2F6)

hu.MAP: huMAP3_06465.1
Evidence: machine learning method evidence used in automatic assertion (ECO:0008004)

Complex: Predicted complex KRABD4-KRABD5-TRIM28-ZNF124 and others
Complex Portal accession: CPX-21036